# Galactose metabolism - Dokdonia donghaensis
KEGG pathway ddo00052
Organism: Dokdonia donghaensis (Prokaryotes > Bacteria > Bacteroidota > Dokdonia)
The steps and any description are KEGG's general ones. This genome's genes are matched to them by orthology.
Class: Metabolism > Carbohydrate metabolism

## UDP-Gal biosynthesis, Gal => UDP-Gal (module M00554, complete in this genome)
Step 1: alpha-D-Galactose => alpha-D-Galactose 1-phosphate. ATP + alpha-D-Galactose <=> ADP + alpha-D-Galactose 1-phosphate (R01092, EC 2.7.1.6). Catalysed by galactokinase: galK (I597_1187).
Step 2: alpha-D-Galactose 1-phosphate <=> UDP-alpha-D-galactose. UDP-glucose + alpha-D-Galactose 1-phosphate <=> D-Glucose 1-phosphate + UDP-alpha-D-galactose (R00955, EC 2.7.7.12). Catalysed by UDPglucose--hexose-1-phosphate uridylyltransferase: galT (I597_1188).

## Further reactions
  UDP-alpha-D-galactose <=> UDP-glucose. UDP-glucose <=> UDP-alpha-D-galactose (R00291, EC 5.1.3.2). Catalysed by UDP-glucose 4-epimerase: galE_1 (I597_1179), galE_2 (I597_1407).
  D-Tagatose 6-phosphate <=> D-Tagatose 1,6-bisphosphate. D-Tagatose 6-phosphate + ATP <=> D-Tagatose 1,6-bisphosphate + ADP (R03236, EC 2.7.1.11). Catalysed by 6-phosphofructokinase 1: pfkA (I597_2253).
  D-Tagatose 6-phosphate <=> D-Tagatose 1,6-bisphosphate. CTP + D-Tagatose 6-phosphate <=> CDP + D-Tagatose 1,6-bisphosphate (R03237, EC 2.7.1.11). Catalysed by 6-phosphofructokinase 1: pfkA.
  D-Tagatose 6-phosphate <=> D-Tagatose 1,6-bisphosphate. UTP + D-Tagatose 6-phosphate <=> UDP + D-Tagatose 1,6-bisphosphate (R03238, EC 2.7.1.11). Catalysed by 6-phosphofructokinase 1: pfkA.
  D-Tagatose 6-phosphate <=> D-Tagatose 1,6-bisphosphate. ITP + D-Tagatose 6-phosphate <=> IDP + D-Tagatose 1,6-bisphosphate (R03239, EC 2.7.1.11). Catalysed by 6-phosphofructokinase 1: pfkA.
  Sucrose => D-Glucose + D-Fructose. Sucrose + H2O <=> D-Fructose + D-Glucose (R00801, EC 3.2.1.10, 3.2.1.20). Catalysed by oligo-1,6-glucosidase: malL (I597_2272); alpha-glucosidase: yicI (I597_2624).
  D-Glucose 1-phosphate <=> alpha-D-Glucose 6-phosphate (R00959, EC 5.4.2.2). Catalysed by phosphoglucomutase: pgcA (I597_2419).

## Modules complete in this genome
  UDP-Gal biosynthesis, Gal => UDP-Gal (M00554)
